Nicotinate and nicotinamide metabolism - Methanohalophilus halophilus
KEGG pathway mhaz00760
Organism: Methanohalophilus halophilus (Prokaryotes > Archaea > Methanobacteriota > Methanohalophilus)
Derived from the reference map by orthology, which does not show that the pathway is active here.
Class: Metabolism > Metabolism of cofactors and vitamins

[NAD biosynthesis, aspartate => quinolinate => NAD (module M00115, partly present)]
1) L-Aspartate => Iminoaspartate. L-Aspartate + NAD+ <=> Iminoaspartate + NADH + H+ (R07410, EC 1.4.1.21). Catalysed by aspartate dehydrogenase: BHR79_03720. Alternatively: L-Aspartate + NADP+ <=> Iminoaspartate + NADPH + H+ (R07407, EC 1.4.1.21). Catalysed by aspartate dehydrogenase: BHR79_03720.
2) Iminoaspartate => Quinolinate. Quinolinate + 2 H2O + Orthophosphate <=> Iminoaspartate + Glycerone phosphate (R04292, EC 2.5.1.72). Catalysed by quinolinate synthase: BHR79_08550, BHR79_03725.
3) Quinolinate => Nicotinate D-ribonucleotide. Nicotinate D-ribonucleotide + Diphosphate + CO2 <=> Quinolinate + 5-Phospho-alpha-D-ribose 1-diphosphate (R03348, EC 2.4.2.19). Catalysed by nicotinate-nucleotide pyrophosphorylase (carboxylating): BHR79_03715.
4) Nicotinate D-ribonucleotide <=> Deamino-NAD+. ATP + Nicotinate D-ribonucleotide <=> Diphosphate + Deamino-NAD+ (R03005, EC 2.7.7.1). Catalysed by nicotinamide-nucleotide adenylyltransferase: BHR79_06175.
5) Deamino-NAD+ => NAD+. ATP + Deamino-NAD+ + Ammonia <=> AMP + Diphosphate + NAD+ (R00189, EC 6.3.1.5). Catalysed by NAD+ synthase: BHR79_04045.

[Further reactions]
* Nicotinate D-ribonucleotide <=> Nicotinate. Nicotinate D-ribonucleotide + Diphosphate + ADP + Orthophosphate <=> Nicotinate + 5-Phospho-alpha-D-ribose 1-diphosphate + ATP + H2O + H+ (R01724, EC 6.3.4.21). Catalysed by nicotinate phosphoribosyltransferase: BHR79_09490.
* Nicotinate D-ribonucleotide => Nicotinate D-ribonucleoside. Nicotinate D-ribonucleotide + H2O <=> Nicotinate D-ribonucleoside + Orthophosphate (R03346, EC 3.1.3.5). Catalysed by 5'/3'-nucleotidase: BHR79_01635.
* Nicotinamide D-ribonucleotide <=> NAD+. ATP + Nicotinamide D-ribonucleotide <=> Diphosphate + NAD+ (R00137, EC 2.7.7.1). Catalysed by nicotinamide-nucleotide adenylyltransferase: BHR79_06175.
* NAD+ => NADP+. ATP + NAD+ <=> ADP + NADP+ (R00104, EC 2.7.1.23). Catalysed by NAD+ kinase: BHR79_07730.
* Nicotinamide D-ribonucleotide => Nicotinamide-beta-riboside. Nicotinamide D-ribonucleotide + H2O <=> Nicotinamide-beta-riboside + Orthophosphate (R02323, EC 3.1.3.5). Catalysed by 5'/3'-nucleotidase: BHR79_01635.
